Organism: Paracoccus lutimaris. Proteins placed by automatic annotation (unreviewed entries).

Sub-pathway: L-threonine from L-aspartate
Step 1 of 5: aspartate kinase (EC 2.7.2.4). Genes: DFP89_103110 (A0A368Z6H5)
  L-aspartate + ATP = 4-phospho-L-aspartate + ADP [RHEA:23776]
Step 2 of 5: aspartate-semialdehyde dehydrogenase (EC 1.2.1.11). Genes: asd (DFP89_10956, A0A368YUI3)
  L-aspartate 4-semialdehyde + phosphate + NADP(+) = 4-phospho-L-aspartate + NADPH + H(+) [RHEA:24284]
Step 5 of 5: threonine synthase (EC 4.2.3.1). Genes: DFP89_101396 (A0A368ZCN5)
  O-phospho-L-homoserine + H2O = L-threonine + phosphate [RHEA:10840]

Not placed at a step:
Other members. Genes: DFP89_101117 (A0A368ZDW7)

Pathway: L-threonine biosynthesis (amino-acid biosynthesis) in Paracoccus lutimaris.
